Other types of O-glycan biosynthesis - Anopheles nili
KEGG pathway anil00514
Organism: Anopheles nili (Eukaryotes > Animals > Insects > Diptera)
Projected from a reference pathway through KEGG orthologs, so not all of it need apply to this organism.
Only part of this genome's gene assignments is listed here.
Class: Metabolism > Glycan biosynthesis and metabolism

O-linked glycosylation is the attachment of monosaccharides to the hydroxyl groups of amino acids, mostly serine and threonine, and is found in eukaryotes, archaea and bacteria. O-glycans exhibit diverse types of modifications where the innermost monosaccharide is N-acetylgalactosamine (map00512), mannose in mammals (map00515), and others (this map) including N-acetylglucosamine, fucose, glucose, galactose, mannose in yeast and arabinose in plants.

Reactions:
* UDP-alpha-D-galactose + Procollagen 5-hydroxy-L-lysine <=> UDP + 5-(D-Galactosyloxy)-L-lysine-procollagen (R03380, EC 2.4.1.50). Catalysed by collagen beta-1,O-galactosyltransferase: 128729913.
* GDP-L-fucose + [Protein]-L-serine <=> GDP + G13052 (R09295, EC 2.4.1.221). Catalysed by peptide-O-fucosyltransferase: 128726777.
* UDP-N-acetyl-D-glucosamine + G13052 <=> UDP + G13053 (R09296, EC 2.4.1.222). Catalysed by fringe: 128727617.
* UDP-N-acetyl-D-glucosamine + [Protein]-L-serine <=> UDP + G12573 (R09304, EC 2.4.1.255). Catalysed by EGF domain-specific O-GlcNAc transferase: Eogt (128725842).
* UDP-D-xylose + G03532 <=> UDP + G10913 (R12637, EC 2.4.2.62). Catalysed by xylosyl alpha-1,3-xylosyltransferase: 128726441.
